Glycerol degradation via glycerol kinase pathway in Nonomuraea jiangxiensis

Class: Polyol metabolism. Proteins placed by automatic annotation (unreviewed entries).

Sub-pathway: sn-glycerol 3-phosphate from glycerol
Step 1 of 1: glycerol kinase (EC 2.7.1.30). Genes: glpK (SAMN05421869_10367, A0A1G8EQ74), glpK (SAMN05421869_111223, A0A1G8V7N9)
  glycerol + ATP = sn-glycerol 3-phosphate + ADP + H(+) [RHEA:21644]
